Organism: Beta vulgaris
Source: MapMan bin assignment (PLAZA 5.0)

Genes assigned to this bin (1):
- EL10Ac6g14143

MapMan bin: Cellular respiration > oxidative phosphorylation > ATP synthase complex > membrane MF0 subcomplex > subunit c
Identifier: 2.4.6.1.3
Parent bin: Cellular respiration > oxidative phosphorylation > ATP synthase complex > membrane MF0 subcomplex
